Cell cycle organisation > mitosis and meiosis > metaphase to anaphase transition > Anaphase-Promoting Complex/Cyclosome (APC/C)-dependent ubiquitination > APC/C E3 ubiquitin protein ligase complex > catalytic core subcomplex > scaffold component APC2
Cucumis sativus L., MapMan bin assignment (PLAZA 5.0)

Identifier: 13.3.3.1.1.3.1
Parent bin: Cell cycle organisation > mitosis and meiosis > metaphase to anaphase transition > Anaphase-Promoting Complex/Cyclosome (APC/C)-dependent ubiquitination > APC/C E3 ubiquitin protein ligase complex > catalytic core subcomplex

Genes assigned to this bin (1):
- CsaV3_5G025240
